Organism: Paracoccus litorisediminis. Proteins placed by automatic annotation (unreviewed entries).

Member: 3-hydroxyacyl-CoA dehydrogenase (EC 1.1.1.35). Genes: GL300_02180 (A0A844HJW5), GL300_14690 (A0A844HS61)
  a (3S)-3-hydroxyacyl-CoA + NAD(+) = a 3-oxoacyl-CoA + NADH + H(+) [RHEA:22432]

Pathway: fatty acid beta-oxidation (lipid metabolism) in Paracoccus litorisediminis.
